Organism: Acanthaster planci. Proteins placed by automatic annotation (unreviewed entries).

Sub-pathway: L-arginine from L-ornithine and carbamoyl phosphate
Step 2 of 3: argininosuccinate synthase (EC 6.3.4.5). Genes: LOC110981564 (A0A8B7YNQ3)
  L-citrulline + L-aspartate + ATP = 2-(N(omega)-L-arginino)succinate + AMP + diphosphate + H(+) [RHEA:10932]

Pathway: L-arginine biosynthesis (amino-acid biosynthesis) in Acanthaster planci.
